Organism: Physcomitrium patens
Source: MapMan bin assignment (MapMan store resource 542)

SRP (signal recognition particle) complex (8):
pp3c14_7880v3.1, pp3c22_3390v3.1, pp3s318_30v3.1, pp3c3_17800v3.1, pp3c15_22190v3.1, pp3c2_2990v3.1, pp3c19_7700v3.1, pp3c2_1790v3.1

SRP (signal recognition particle) receptor complex (3):
pp3c4_20930v3.1, pp3c19_22330v3.1, pp3c22_18840v3.1

Sec61 subcomplex (9):
pp3c3_26940v3.1, pp3c13_17670v3.1, pp3c18_13150v3.1, pp3c24_16480v3.1, pp3c18_13660v3.1, pp3c21_9640v3.1, pp3c8_15750v3.1, pp3c19_3570v3.1, pp3c19_6510v3.1

Accessory component Sec62 (2):
pp3c27_5530v3.1, pp3c16_12820v3.1

Accessory component Sec63 (1):
pp3c20_22800v3.1

Accessory component TPR7 (1):
pp3c11_16900v3.1

MapMan bin: Protein translocation > endoplasmic reticulum > co-translational insertion system
Identifier: 23.3.1
Parent bin: Protein translocation > endoplasmic reticulum
Child terms with annotated genes: Protein translocation > endoplasmic reticulum > co-translational insertion system > SRP (signal recognition particle) complex (8); Protein translocation > endoplasmic reticulum > co-translational insertion system > SRP (signal recognition particle) receptor complex (3); Protein translocation > endoplasmic reticulum > co-translational insertion system > Sec61 subcomplex (9); Protein translocation > endoplasmic reticulum > co-translational insertion system > accessory component Sec62 (2); Protein translocation > endoplasmic reticulum > co-translational insertion system > accessory component Sec63 (1); Protein translocation > endoplasmic reticulum > co-translational insertion system > accessory component TPR7 (1)
